Tricarboxylic acid cycle in Chitinophaga terrae (ex Kim and Jung 2007)

Class: Carbohydrate metabolism. Proteins placed by automatic annotation (unreviewed entries).

Sub-pathway: (S)-malate from fumarate
Step 1 of 1: fumarate hydratase (EC 4.2.1.2). Genes: fumC (SAMN05660909_02747, A0A1H4CRM2)
  (S)-malate = fumarate + H2O [RHEA:12460]

Sub-pathway: oxaloacetate from (S)-malate (quinone route)
Step 1 of 1: malate dehydrogenase (quinone) (EC 1.1.5.4). Genes: mqo (SAMN05660909_03301, A0A1H4DRP5)
  (S)-malate + a quinone = a quinol + oxaloacetate [RHEA:46012]

Sub-pathway: isocitrate from oxaloacetate
Step 2 of 2: aconitate hydratase (EC 4.2.1.3). Genes: SAMN05660909_00360 (A0A1H3XAW5), SAMN05660909_04743 (A0A1H4FX98)
  citrate = D-threo-isocitrate [RHEA:10336]

Sub-pathway: succinate from succinyl-CoA (ligase route)
Step 1 of 1: succinate--CoA ligase (ADP-forming) (EC 6.2.1.5); succinate--CoA ligase (GDP-forming) (EC 6.2.1.4). Genes: sucD (SAMN05660909_00668, A0A1H3Y3M8), sucC (SAMN05660909_03517, A0A1H4E4W5)
  succinate + ATP + CoA = succinyl-CoA + ADP + phosphate [RHEA:17661]
  GTP + succinate + CoA = succinyl-CoA + GDP + phosphate [RHEA:22120]

Not placed at a step:
Other members. Genes: SAMN05660909_03066 (A0A1H4DD18)
